Pathway: N-Glycan biosynthesis - Oncorhynchus clarkii lewisi (westslope cutthroat trout)
KEGG pathway ocla00510
Organism: Oncorhynchus clarkii lewisi (westslope cutthroat trout) (Eukaryotes > Animals > Fishes > other Teleostei)
The steps and any description are KEGG's general ones. This genome's genes are matched to them by orthology.
Class: Metabolism > Glycan biosynthesis and metabolism

## N-glycan precursor biosynthesis (module M00055, complete in this genome)
1) Dolichyl phosphate => N-Acetyl-D-glucosaminyldiphosphodolichol. UDP-N-acetyl-alpha-D-glucosamine + Dolichyl phosphate <=> UMP + N-Acetyl-D-glucosaminyldiphosphodolichol (R05969, EC 2.7.8.15). Catalysed by UDP-N-acetylglucosamine--dolichyl-phosphate N-acetylglucosaminephosphotransferase: dpagt1 (139418746).
2) N-Acetyl-D-glucosaminyldiphosphodolichol => N,N'-Chitobiosyldiphosphodolichol. UDP-N-acetyl-D-glucosamine + N-Acetyl-D-glucosaminyldiphosphodolichol <=> UDP + N,N'-Chitobiosyldiphosphodolichol (R05970, EC 2.4.1.141). Catalysed by beta-1,4-N-acetylglucosaminyltransferase: 139388413, 139390620, 139419610; beta-1,4-N-acetylglucosaminyltransferase: 139366664.
3) N,N'-Chitobiosyldiphosphodolichol => (GlcNAc)2 (Man)1 (PP-Dol)1. GDP-D-mannose + N,N'-Chitobiosyldiphosphodolichol <=> GDP + G00003 (R05972, EC 2.4.1.142). Catalysed by beta-1,4-mannosyltransferase: 139365277, 139405225, 139422576.
4) (GlcNAc)2 (Man)1 (PP-Dol)1 => (GlcNAc)2 (Man)2 (PP-Dol)1. GDP-D-mannose + G00003 <=> GDP + G00004 (R05973, EC 2.4.1.132). Catalysed by alpha-1,3/alpha-1,6-mannosyltransferase: 139399169, 139404875.
5) (GlcNAc)2 (Man)2 (PP-Dol)1 => (GlcNAc)2 (Man)3 (PP-Dol)1. GDP-D-mannose + G00004 <=> GDP + G00005 (R06238, EC 2.4.1.257). Catalysed by alpha-1,3/alpha-1,6-mannosyltransferase: 139399169, 139404875.
6) (GlcNAc)2 (Man)3 (PP-Dol)1 => (GlcNAc)2 (Man)4 (PP-Dol)1. G00005 + GDP-D-mannose <=> G10526 + GDP (R06127, EC 2.4.1.131). Catalysed by alpha-1,2-mannosyltransferase: 139373275, 139402003.
7) (GlcNAc)2 (Man)4 (PP-Dol)1 => (GlcNAc)2 (Man)5 (PP-Dol)1. G10526 + GDP-D-mannose <=> G00006 + GDP (R06128, EC 2.4.1.131). Catalysed by alpha-1,2-mannosyltransferase: 139373275, 139402003.
8) (GlcNAc)2 (Man)5 (PP-Dol)1 => (GlcNAc)2 (Man)6 (PP-Dol)1. Dolichyl phosphate D-mannose + G00006 <=> Dolichyl phosphate + G10595 (R06258, EC 2.4.1.258). Catalysed by alpha-1,3-mannosyltransferase: alg3 (139376349), 139386897.
9) (GlcNAc)2 (Man)6 (PP-Dol)1 => (GlcNAc)2 (Man)7 (PP-Dol)1. Dolichyl phosphate D-mannose + G10595 <=> Dolichyl phosphate + G10596 (R06259, EC 2.4.1.259). Catalysed by alpha-1,2-mannosyltransferase: alg9 (139417900).
10) (GlcNAc)2 (Man)7 (PP-Dol)1 => (GlcNAc)2 (Man)8 (PP-Dol)1. Dolichyl phosphate D-mannose + G10596 <=> Dolichyl phosphate + G10597 (R06260, EC 2.4.1.260). Catalysed by alpha-1,6-mannosyltransferase: alg12 (139392750).
11) (GlcNAc)2 (Man)8 (PP-Dol)1 => (GlcNAc)2 (Man)9 (PP-Dol)1. Dolichyl phosphate D-mannose + G10597 <=> Dolichyl phosphate + G00007 (R06261, EC 2.4.1.261). Catalysed by alpha-1,2-mannosyltransferase: alg9.
12) From the substrate of step 1: Dolichyl phosphate => Dolichyl beta-D-glucosyl phosphate. UDP-glucose + Dolichyl phosphate <=> UDP + Dolichyl beta-D-glucosyl phosphate (R01005, EC 2.4.1.117). Catalysed by dolichyl-phosphate beta-glucosyltransferase: alg5 (139387947).
13) Dolichyl beta-D-glucosyl phosphate + (GlcNAc)2 (Man)9 (PP-Dol)1 => (Glc)1 (GlcNAc)2 (Man)9 (PP-Dol)1. Dolichyl D-glucosyl phosphate + G00007 <=> Dolichyl phosphate + G10598 (R06262, EC 2.4.1.267). Catalysed by alpha-1,3-glucosyltransferase: alg6 (139409480).
14) (Glc)1 (GlcNAc)2 (Man)9 (PP-Dol)1 => (Glc)2 (GlcNAc)2 (Man)9 (PP-Dol)1. Dolichyl D-glucosyl phosphate + G10598 <=> Dolichyl phosphate + G10599 (R06263, EC 2.4.1.265). Catalysed by alpha-1,3-glucosyltransferase: alg8 (139393338).
15) (Glc)2 (GlcNAc)2 (Man)9 (PP-Dol)1 => (Glc)3 (GlcNAc)2 (Man)9 (PP-Dol)1. Dolichyl D-glucosyl phosphate + G10599 <=> Dolichyl phosphate + G00008 (R06264, EC 2.4.1.256). Catalysed by alpha-1,2-glucosyltransferase: 139379367, alg10 (139393140).

## N-glycan biosynthesis, complex type (module M00075, complete in this genome)
1) (GlcNAc)3 (Man)5 (Asn)1 => (GlcNAc)3 (Man)3 (Asn)1. G00013 + 2 H2O <=> G00014 + 2 alpha-D-Mannose (R05984, EC 3.2.1.114). Catalysed by alpha-mannosidase II: 139406672, 139408866, 139422779.
2) (GlcNAc)3 (Man)3 (Asn)1 => (GlcNAc)4 (Man)3 (Asn)1. UDP-N-acetyl-D-glucosamine + G00014 <=> UDP + G00015 (R05985, EC 2.4.1.143). Catalysed by alpha-1,6-mannosyl-glycoprotein beta-1,2-N-acetylglucosaminyltransferase: 139407177, 139407313, 139415193, 139415330.
3) (GlcNAc)4 (Man)3 (Asn)1 => (GlcNAc)5 (Man)3 (Asn)1. UDP-N-acetyl-D-glucosamine + G00015 <=> UDP + G00019 (R05986, EC 2.4.1.144). Catalysed by beta-1,4-mannosyl-glycoprotein beta-1,4-N-acetylglucosaminyltransferase: 139421060, mgat3a (139421061), mgat3b (139424405).
4) From the product of step 2: (GlcNAc)4 (Man)3 (Asn)1 => (GlcNAc)5 (Man)3 (Asn)1. UDP-N-acetyl-D-glucosamine + G00015 <=> UDP + G00020 (R05987, EC 2.4.1.145). Catalysed by alpha-1,3-mannosylglycoprotein beta-1,4-N-acetylglucosaminyltransferase A/B: 139366263, 139366344, 139380596, 139390693, mgat4b (139391240), 139404915.
5) (GlcNAc)5 (Man)3 (Asn)1 => (GlcNAc)6 (Man)3 (Asn)1. UDP-N-acetyl-D-glucosamine + G00020 <=> UDP + G00021 (R05991, EC 2.4.1.155). Catalysed by alpha-1,3(6)-mannosylglycoprotein beta-1,6-N-acetyl-glucosaminyltransferase: 139373274, 139413102; mannosyl alpha-1,6-glycoprotein beta-1,6-N-acetyl-glucosaminyltransferase, isozyme B: 139424002, 139424652.
6) (GlcNAc)6 (Man)3 (Asn)1 => (GlcNAc)7 (Man)3 (Asn)1. UDP-N-acetyl-D-glucosamine + G00021 <=> UDP + G00022 (R05992, EC 2.4.1.201). Catalysed by alpha-1,3-mannosylglycoprotein beta-1,4-N-acetylglucosaminyltransferase C: 139367803, mgat4c (139382902), 139382971, 139416468, 139416493.
7) From the product of step 2: (GlcNAc)4 (Man)3 (Asn)1 => Core fucose. GDP-L-fucose + G00015 <=> GDP + Core fucose (R05988, EC 2.4.1.68). Catalysed by glycoprotein 6-alpha-L-fucosyltransferase: 139375009, 139384026, 139407876, fut8b (139415634).
8) Core fucose => (Gal)2 (GlcNAc)4 (LFuc)1 (Man)3 (Asn)1. 2 UDP-D-galactose + Core fucose <=> 2 UDP + G00017 (R05989, EC 2.4.1.38). Catalysed by beta-1,4-galactosyltransferase 1: b4galt1l (139366311), 139390653, 139418890, 139418894; beta-1,4-galactosyltransferase 2: 139377326, 139386878; beta-1,4-galactosyltransferase 3: 139366144, b4galt3 (139368905), 139393159.
9) (Gal)2 (GlcNAc)4 (LFuc)1 (Man)3 (Asn)1 => DS 3. 2 CMP-N-acetylneuraminate + G00017 <=> 2 CMP + DS 3 (R05990, EC 2.4.3.1). Catalysed by beta-galactoside alpha-2,6-sialyltransferase (sialyltransferase 1): st6gal1 (139392764).

## N-glycan precursor trimming (module M00073, complete in this genome)
1) (Glc)3 (GlcNAc)2 (Man)9 (Asn)1 => (Glc)2 (GlcNAc)2 (Man)9 (Asn)1. H2O + G00009 <=> beta-D-Glucose + G00171 (R05979, EC 3.2.1.106). Catalysed by mannosyl-oligosaccharide glucosidase: 139374156, 139418802.
2) (Glc)2 (GlcNAc)2 (Man)9 (Asn)1 => (Glc)1 (GlcNAc)2 (Man)9 (Asn)1. H2O + G00171 <=> D-Glucose + G00010 (R05980, EC 3.2.1.207). Catalysed by mannosyl-oligosaccharide alpha-1,3-glucosidase: 139366460, 139388742, 139391211.
3) (Glc)1 (GlcNAc)2 (Man)9 (Asn)1 => (GlcNAc)2 (Man)9 (Asn)1. H2O + G00010 <=> D-Glucose + G00011 (R05981, EC 3.2.1.207). Catalysed by mannosyl-oligosaccharide alpha-1,3-glucosidase: 139366460, 139388742, 139391211.
4) (GlcNAc)2 (Man)9 (Asn)1 => (GlcNAc)2 (Man)8 (Asn)1. H2O + G00011 <=> D-Mannose + G10694 (R06722, EC 3.2.1.209). Catalysed by endoplasmic reticulum Man9GlcNAc2 1,2-alpha-mannosidase: 139388118, 139389877, man1b1b (139410778).
5) (GlcNAc)2 (Man)8 (Asn)1 => (GlcNAc)2 (Man)5 (Asn)1. G10694 + 3 H2O <=> G00012 + 3 D-Mannose (R12479, EC 3.2.1.113). Catalysed by mannosyl-oligosaccharide alpha-1,2-mannosidase: 139366426, 139380713, 139391830, 139393465, 139403093, 139407098, 139415103.

## Further reactions
(Glc)3 (GlcNAc)2 (Man)9 (PP-Dol)1 + Protein asparagine => Dolichyl diphosphate + (Glc)3 (GlcNAc)2 (Man)9 (Asn)1. Protein asparagine + G00008 <=> Dolichyl diphosphate + G00009 (R05976, EC 2.4.99.18). Catalysed by dolichyl-diphosphooligosaccharide---protein glycosyltransferase: 139373335, 139391580, 139393726, 139418276, 139419439, 139423086; dolichyl-diphosphooligosaccharide---protein glycosyltransferase subunit DDOST/WBP1: 139416583; dolichyl-diphosphooligosaccharide---protein glycosyltransferase subunit MAGT1/TUSC3: 139366605, 139403145; transmembrane protein 258: 139383399; dolichyl-diphosphooligosaccharide--protein glycosyltransferase subunit KCP2: 139420953.
Dolichol => Dolichyl phosphate. CTP + Dolichol <=> CDP + Dolichyl phosphate (R01018, EC 2.7.1.108). Catalysed by dolichol kinase: dolk (139408409).
GDP-mannose + Dolichyl phosphate => Dolichyl phosphate D-mannose. GDP-mannose + Dolichyl phosphate <=> GDP + Dolichyl phosphate D-mannose (R01009, EC 2.4.1.83). Catalysed by dolichol-phosphate mannosyltransferase: 139367755, dpm1 (139416481); dolichol phosphate-mannose biosynthesis regulatory protein: 139388575; dolichol-phosphate mannosyltransferase subunit 3: dpm3 (139391977).
(GlcNAc)2 (Man)5 (Asn)1 => (GlcNAc)3 (Man)5 (Asn)1. UDP-N-acetyl-D-glucosamine + G00012 <=> UDP + G00013 (R05983, EC 2.4.1.101). Catalysed by alpha-1,3-mannosyl-glycoprotein beta-1,2-N-acetylglucosaminyltransferase: 139366022, mgat1b (139373853), 139392331, 139393071.
Dolichyl diphosphate => Dolichyl phosphate. Dolichyl diphosphate + H2O <=> Dolichyl phosphate + Orthophosphate (R01004, EC 3.6.1.43). Catalysed by dolichyldiphosphatase: 139388378, dolpp1 (139408432).
Polyprenol => Dolichol. Dolichol + NADP+ <=> Polyprenol + NADPH + H+ (R12299, EC 1.3.1.94). Catalysed by 3-oxo-5-alpha-steroid 4-dehydrogenase 3 / polyprenol reductase: srd5a3 (139407659).
Polyprenol => ditrans,polycis-Polyprenal. Polyprenol + NAD+ <=> ditrans,polycis-Polyprenal + NADH + H+ (R13402, EC 1.1.1.441). Catalysed by polyprenol dehydrogenase [NAD(P)H]: 139413060.
ditrans,polycis-Polyprenal => Dolichal. Dolichal + NADP+ <=> ditrans,polycis-Polyprenal + NADPH + H+ (R13444, EC 1.3.1.94). Catalysed by 3-oxo-5-alpha-steroid 4-dehydrogenase 3 / polyprenol reductase: srd5a3.
Dolichal => Dolichol. Dolichol + NADP+ <=> Dolichal + NADPH + H+ (R13403, EC 1.1.1.441). Catalysed by polyprenol dehydrogenase [NAD(P)H]: 139413060.

## Interactions and regulation (reference wiring, genes placed by orthology)
Key: -> activation, -| inhibition, => induced expression, =| repressed expression, --- binding, -+- dissociation, ..> indirect effect, -/- lost interaction, ... state change.
man1b1b/139388118 [MAN1B]/139389877 [MAN1B] is linked to 139366426 [MAN1A_C] group (139366426 [MAN1A_C], 139380713 [MAN1A_C], 139391830 [MAN1A_C], 139393465 [MAN1A_C], 139403093 [MAN1A_C], 139407098 [MAN1A_C], 139415103 [MAN1A_C]) (relation type not given)
139366426 [MAN1A_C] group is linked to mgat1b group (mgat1b, 139366022 [MGAT1], 139392331 [MGAT1], 139393071 [MGAT1]) (relation type not given)

## Other genes on the map
139373199: beta-galactoside alpha-2,6-sialyltransferase 2-like [K00779; EC 2.4.3.1]
139380585: beta-galactoside alpha-2,6-sialyltransferase 2-like [K00779; EC 2.4.3.1]
139405057: beta-galactoside alpha-2,6-sialyltransferase 2-like [K00779; EC 2.4.3.1]
139413017: beta-galactoside alpha-2,6-sialyltransferase 2-like isoform X1 [K00779; EC 2.4.3.1]

## Modules complete in this genome
N-glycan precursor biosynthesis (M00055)
N-glycan precursor trimming (M00073)
N-glycan biosynthesis, complex type (M00075)
